Lipoprotein biosynthesis (diacylglyceryl transfer) in Rahnella sikkimica

Class: Protein modification. Proteins placed by automatic annotation (unreviewed entries).

Member: phosphatidylglycerol--prolipoprotein diacylglyceryl transferase (EC 2.5.1.145). Genes: lgt (BV494_21105, A0A2L1UWB1)
  L-cysteinyl-[prolipoprotein] + a 1,2-diacyl-sn-glycero-3-phospho-(1'-sn-glycerol) = an S-1,2-diacyl-sn-glyceryl-L-cysteinyl-[prolipoprotein] + sn-glycerol 1-phosphate + H(+) [RHEA:56712]
